Pyridoxine 5'-phosphate biosynthesis in Corynebacterium otitidis ATCC 51513

Class: Cofactor biosynthesis. Proteins placed by automatic annotation (unreviewed entries).

Sub-pathway: pyridoxine 5'-phosphate from D-erythrose 4-phosphate
Step 3 of 5: phosphoserine transaminase (EC 2.6.1.52). Genes: serC (HMPREF9719_01073, I7JVR9)
  O-phospho-L-serine + 2-oxoglutarate = 3-phosphooxypyruvate + L-glutamate [RHEA:14329]
  4-(phosphooxy)-L-threonine + 2-oxoglutarate = (R)-3-hydroxy-2-oxo-4-phosphooxybutanoate + L-glutamate [RHEA:16573]
